NAD Metabolism in Brevibacillus panacihumi W25
Subsystem of EMBL GEMs Brevibacillus panacihumi W25, a genome-scale metabolic model of Brevibacillus panacihumi W25. It holds 5 reactions and 5 genes.
The model file names no subsystems; reactions are grouped by the subsystem or pathway that their identifiers have in BiGG, VMH, KEGG or MetaCyc, so a group may be only a fragment of its pathway.

1. Nicotinate-mononucleotide adenylyltransferase, EC 6.3.5.1
   ATP + Deamino-NAD+ + L-Glutamine + H2O → AMP + L-Glutamate + H+ + NAD+ + Diphosphate  (cytosol)
   Genes: WP_023557670.1

2. Nicotinamide ribonucleotide phosphohydrolase, EC 3.1.3.5
   H2O + NMN → Phosphate + N Ribosylnicotinamide C11H15N2O5  (cytosol)
   Genes: WP_023556449.1 or WP_023558302.1

3. Purine nucleoside phosphorylase, EC 2.4.2.1
   Phosphate + N Ribosylnicotinamide C11H15N2O5 ⇌ H+ + Nicotinamide + Alpha-D-Ribose 1-phosphate  (cytosol)
   Genes: WP_023554510.1 or WP_023556858.1

4. Nicotinate D-ribonucleotide synthase (ATP), EC 2.7.1.173
   ATP + Nicotinate D-ribonucleoside → ADP + H+ + Nicotinate D-ribonucleotide  (cytosol)
   Genes: WP_023558302.1

5. 5'-nucleotidase, EC 3.1.3.5
   H2O + Nicotinate D-ribonucleotide → Phosphate + Nicotinate D-ribonucleoside  (cytosol)
   Genes: WP_023556449.1

Genes: WP_023557670.1, WP_023558302.1, WP_023556449.1, WP_023554510.1, WP_023556858.1